Protein biosynthesis > ribosome biogenesis > large ribosomal subunit (LSU) > LSU processome > pre-60S ribosomal subunit nuclear assembly > regulatory GTPase (NUG2)
Brassica napus, MapMan bin assignment (PLAZA 5.0)

Identifier: 17.1.2.2.1.15
Parent bin: Protein biosynthesis > ribosome biogenesis > large ribosomal subunit (LSU) > LSU processome > pre-60S ribosomal subunit nuclear assembly

Genes assigned to this bin (3):
- A06p01380
- C06p08670
- C06p14330
